Gut microbiome atlas model msp_0817: Sphingolipid metabolism
Organism: unclassified Faecalibacterium (metagenomic species pangenome msp_0817)
4 reactions.
The model file names no subsystems; reactions are grouped by the subsystem or pathway that their identifiers have in BiGG, VMH, KEGG or MetaCyc, so a group may be only a fragment of its pathway.

1. beta-D-Galactosyl-1,4-beta-D-glucosylceramide galactohydrolase (rxn02409), EC 3.2.1.23
   H2O + LacCer => beta D-Galactose + Glucocerebroside  (cytosol)

2. D-Glucosyl-N-acylsphingosine glucohydrolase (rxn01089), EC 3.2.1.45
   H2O + Glucocerebroside => D-Glucose + Ceramide  (cytosol)

3. beta-D-Galactosyl-1,4-beta-D-glucosylceramide galactohydrolase (rxn11567), EC 3.2.1.23
   H2O + LacCer => Galactose + Glucocerebroside  (cytosol)

4. Digalactosylceramide galactohydrolase (rxn11587), EC 3.2.1.22
   H2O + Digalactosylceramide => Galactose + Cerebroside  (cytosol)